Sphingolipid metabolism - Allocoprococcus comes
KEGG pathway ccom00600
Organism: Allocoprococcus comes (Prokaryotes > Bacteria > Clostridia > Allocoprococcus)
Genes are placed on KEGG's reference pathway by orthology. The organism may not use every step.
Class: Metabolism > Lipid metabolism

[Reactions]
- Digalactosylceramide => Galactosylceramide. Digalactosylceramide + H2O <=> Galactosylceramide + D-Galactose (R04019, EC 3.2.1.22). Catalysed by alpha-galactosidase: I6K69_09785, I6K69_10490, I6K69_13855.
- Lactosylceramide => Glucosylceramide. Lactosylceramide + H2O <=> Glucosylceramide + D-Galactose (R03355, EC 3.2.1.23). Catalysed by beta-galactosidase: I6K69_05975, I6K69_09230, I6K69_14080.
- alpha-D-Galactosyl-(1->4)-beta-D-galactosyl-(1->4)-beta-D-glucosyl-(1<->1)-ceramide => Lactosylceramide. alpha-D-Galactosyl-(1->4)-beta-D-galactosyl-(1->4)-beta-D-glucosyl-(1<->1)-ceramide + H2O <=> D-Galactose + Lactosylceramide (R03618, EC 3.2.1.22). Catalysed by alpha-galactosidase: I6K69_09785, I6K69_10490, I6K69_13855.
